Organism: Physcomitrium patens
Source: MapMan bin assignment (MapMan store resource 542)

Genes assigned to this bin (3):
- pp3c15_1320v3.1
- pp3c26_1430v3.1
- pp3c17_7790v3.1

MapMan bin: Secondary metabolism > terpenoids > carotenoid biosynthesis > carotenes > zeta-carotene desaturase (ZDS)
Identifier: 9.1.6.1.4
Parent bin: Secondary metabolism > terpenoids > carotenoid biosynthesis > carotenes
